External stimuli response > pathogen > defense mechanisms > WRKY33-dependent plant immunity > transcription factor (WRKY33)
Cenchrus purpureus, MapMan bin assignment (PLAZA 5.0)

Identifier: 26.9.3.3.1
Parent bin: External stimuli response > pathogen > defense mechanisms > WRKY33-dependent plant immunity

Genes assigned to this bin (6):
- GWHGAORA003306
- GWHGAORA031127
- GWHGAORA045307
- GWHGAORA038267
- GWHGAORA002616
- GWHGAORA037560
